Traes_2AL_FC6DD1383 targets (part 4 of 14)
Triticum aestivum, PlantRegMap

Genes with the motif in their promoter, continued:
Traes_1AL_BF8F94429, Traes_1AL_BF8F944291, Traes_1AL_BF8F944292, Traes_1AL_C01B13948, Traes_1AL_C234E74C5, Traes_1AL_C28C57B76, Traes_1AL_C340A8E74, Traes_1AL_C3AE6B128, Traes_1AL_C4A75551B, Traes_1AL_C4EF63D71, Traes_1AL_C544E6828, Traes_1AL_C551D78E5, Traes_1AL_C5BD8F1A4, Traes_1AL_C5CF9737D, Traes_1AL_C6CACDF78, Traes_1AL_C6E83149D, Traes_1AL_C74CE5520, Traes_1AL_C759F3DB6, Traes_1AL_C75CC4AD0, Traes_1AL_C8A2D7C80, Traes_1AL_C92A0FB3A, Traes_1AL_C9B26C0C3, Traes_1AL_CB56C0711, Traes_1AL_CCDAC9481, Traes_1AL_CD486E87A,
Traes_1AL_CD9408167, Traes_1AL_CDAE3B3EB, Traes_1AL_CE016CC1D, Traes_1AL_CE213159D, Traes_1AL_CF3021408, Traes_1AL_D0C56E4A2, Traes_1AL_D10D533C3, Traes_1AL_D16EF7A38, Traes_1AL_D18DFBD73, Traes_1AL_D1E192C9C, Traes_1AL_D2BCFD121, Traes_1AL_D3394E236, Traes_1AL_D39C4F23A, Traes_1AL_D4732FEC0, Traes_1AL_D7C90A414, Traes_1AL_D81DA4663, Traes_1AL_D82F66A9D, Traes_1AL_D8BA4FB5D, Traes_1AL_D9317D9FC, Traes_1AL_D9422FB50, Traes_1AL_D963D0691, Traes_1AL_D9CCA97D9, Traes_1AL_DBAED5AED, Traes_1AL_DC43D6836, Traes_1AL_DDDE58132,
Traes_1AL_DEB3A0A18, Traes_1AL_DF31196A4, Traes_1AL_DFEBA0089, Traes_1AL_E04AE1B94, Traes_1AL_E06ACE483, Traes_1AL_E079441E5, Traes_1AL_E1AB079FF, Traes_1AL_E2E3A13E8, Traes_1AL_E320F226B, Traes_1AL_E33C6D5CE, Traes_1AL_E37C3AA91, Traes_1AL_E47AEEA86, Traes_1AL_E536A80CD, Traes_1AL_E5466110E, Traes_1AL_E596E2677, Traes_1AL_E60FA09AE, Traes_1AL_E63F823D7, Traes_1AL_E6A6C4E8F, Traes_1AL_E71320B7B, Traes_1AL_E7144546E, Traes_1AL_E7E81315A, Traes_1AL_E96C73800, Traes_1AL_EA4807F41, Traes_1AL_EA8BACE9E, Traes_1AL_EAF0E6031,
Traes_1AL_EB198861F, Traes_1AL_EB4C95189, Traes_1AL_EBE554242, Traes_1AL_EC04B8096, Traes_1AL_ECEB852C61, Traes_1AL_EE3FFF853, Traes_1AL_EEF9D88DA, Traes_1AL_EF31F706D, Traes_1AL_F0688BFDE, Traes_1AL_F087F36B6, Traes_1AL_F128B50C0, Traes_1AL_F12B5A66D, Traes_1AL_F1652A014, Traes_1AL_F1970FAAB, Traes_1AL_F20F2F715, Traes_1AL_F29F208DC, Traes_1AL_F32957C4C, Traes_1AL_F3865D992, Traes_1AL_F38AD64AE, Traes_1AL_F38E87DC4, Traes_1AL_F3CFD43EB, Traes_1AL_F46285EB2, Traes_1AL_F4FE96E3B, Traes_1AL_F52A80CEB, Traes_1AL_F54C508CD,
Traes_1AL_F636EC6F4, Traes_1AL_F680FEF7A, Traes_1AL_F6A19E672, Traes_1AL_F6DDFA1BD, Traes_1AL_F6DDFA1BD1, Traes_1AL_F8D00B765, Traes_1AL_F953D22B2, Traes_1AL_FA40F0347, Traes_1AL_FAA0547B8, Traes_1AL_FAF728A35, Traes_1AL_FB0C83DD9, Traes_1AL_FB35B3FDC, Traes_1AL_FB8604997, Traes_1AL_FBEE851D3, Traes_1AL_FC91B76B1, Traes_1AL_FEB1460B9, Traes_1AL_FFA9798E5, Traes_1AS_0032E498D, Traes_1AS_004261C66, Traes_1AS_011D425F8, Traes_1AS_0124778B8, Traes_1AS_01578AA9D, Traes_1AS_01F263939, Traes_1AS_04A290925, Traes_1AS_04A2909251,
Traes_1AS_0626B3352, Traes_1AS_09AF70829, Traes_1AS_0A0B15F17, Traes_1AS_0A17777BA, Traes_1AS_0B93DEE0B, Traes_1AS_0BA9E9422, Traes_1AS_0C61D5E06, Traes_1AS_0E5E124B1, Traes_1AS_10B07C9B9, Traes_1AS_12BBA24D1, Traes_1AS_13A38567D, Traes_1AS_14200F658, Traes_1AS_14DA6E33F, Traes_1AS_1651021E5, Traes_1AS_16E3839BC, Traes_1AS_17306388F, Traes_1AS_180C8DF63, Traes_1AS_19878269E, Traes_1AS_1A2A6C4FB, Traes_1AS_1A2A6C4FB1, Traes_1AS_1A9A87C6A, Traes_1AS_1E78AF081, Traes_1AS_1EE692FDC, Traes_1AS_206F286D6, Traes_1AS_208059FEB,
Traes_1AS_20FF2F450, Traes_1AS_20FF2F4501, Traes_1AS_214E1A07F, Traes_1AS_22D30F759, Traes_1AS_22FFA416C, Traes_1AS_230E578D4, Traes_1AS_24B359757, Traes_1AS_24BED23E7, Traes_1AS_24F5E818A, Traes_1AS_25F2D351F, Traes_1AS_28062D839, Traes_1AS_2814AC9A2, Traes_1AS_2889F3614, Traes_1AS_2A1EC8D4A, Traes_1AS_2B7CD7B59, Traes_1AS_2C5BC8547, Traes_1AS_2CBE2045E, Traes_1AS_2CF9EA77C, Traes_1AS_2DC7C06F6, Traes_1AS_32629D6EF, Traes_1AS_3451447E0, Traes_1AS_34DBDBA7D, Traes_1AS_36865F81C, Traes_1AS_37383FD3C, Traes_1AS_374BCC21C,
Traes_1AS_396B5BC2F, Traes_1AS_3AD8CE48D, Traes_1AS_3B8765322, Traes_1AS_3CA8D36FB, Traes_1AS_3CB5752AA, Traes_1AS_3F7BE7244, Traes_1AS_3FCCD2735, Traes_1AS_408332830, Traes_1AS_4083328301, Traes_1AS_41C91295B, Traes_1AS_43907074D, Traes_1AS_45485DAE5, Traes_1AS_462C8AC79, Traes_1AS_47E744FE3, Traes_1AS_480C99F78, Traes_1AS_48275B0D9, Traes_1AS_4850C3189, Traes_1AS_49C129246, Traes_1AS_4A4AF5B9D, Traes_1AS_4A925522B, Traes_1AS_4A9E433A7, Traes_1AS_4C5DB717C, Traes_1AS_4D929BB61, Traes_1AS_4DA31F550, Traes_1AS_4F0148D96,
Traes_1AS_526E9BD2A, Traes_1AS_528871466, Traes_1AS_53644DBEA, Traes_1AS_566DFF387, Traes_1AS_567C0606D1, Traes_1AS_586766A80, Traes_1AS_5C54654DC, Traes_1AS_5CB1B76C7, Traes_1AS_5E22B8694, Traes_1AS_6004F782E, Traes_1AS_604772288, Traes_1AS_605E9E162, Traes_1AS_60738505C, Traes_1AS_607C80F16, Traes_1AS_621C9CE9F, Traes_1AS_63248B421, Traes_1AS_6328FD27D, Traes_1AS_6335D421D, Traes_1AS_643F8DBEF, Traes_1AS_65AA58A5E, Traes_1AS_66A759B84, Traes_1AS_66D2A763B, Traes_1AS_675F5F1DC, Traes_1AS_67B2BC624, Traes_1AS_68C560D6D,
Traes_1AS_6AB692466, Traes_1AS_6C0EACB05, Traes_1AS_6C2BED457, Traes_1AS_6CACE309E, Traes_1AS_73C2E93D4, Traes_1AS_74635B7A6, Traes_1AS_75839CC28, Traes_1AS_787535721, Traes_1AS_7ACD02337, Traes_1AS_7B084FDFA, Traes_1AS_7BFBBDCE6, Traes_1AS_7C15EE1DE, Traes_1AS_7C959A2E7, Traes_1AS_7D341FEF9, Traes_1AS_7DC2CB902, Traes_1AS_7E694D0B0, Traes_1AS_7ED1FE2E2, Traes_1AS_8081178CD, Traes_1AS_80C94091F, Traes_1AS_8137937E1, Traes_1AS_814AE1377, Traes_1AS_81D1EF87F, Traes_1AS_81D1EF87F1, Traes_1AS_8291AB55F, Traes_1AS_82CA57EDC,
Traes_1AS_838EAA78D, Traes_1AS_83A34BFC8, Traes_1AS_85B551D28, Traes_1AS_860F1C549, Traes_1AS_86422F191, Traes_1AS_87BBA62F4, Traes_1AS_8B624F2DA, Traes_1AS_8B8173359, Traes_1AS_8B8D904D7, Traes_1AS_8CCEFEF11, Traes_1AS_8EBE61184, Traes_1AS_901DE7BD0, Traes_1AS_901EDBCC0, Traes_1AS_90677C42C, Traes_1AS_9178EFCEF, Traes_1AS_92A698B19, Traes_1AS_93074CFEA, Traes_1AS_93F262E7F, Traes_1AS_94DFAE3D5, Traes_1AS_9623EDCAC, Traes_1AS_972AA6CB4, Traes_1AS_973DBB0A0, Traes_1AS_973DBB0A01, Traes_1AS_98EA68706, Traes_1AS_98FDB65CC,
Traes_1AS_99E820D57, Traes_1AS_9C7D88AFB, Traes_1AS_9D4506E73, Traes_1AS_A08563EFB, Traes_1AS_A1DE8B007, Traes_1AS_A25EED9EA, Traes_1AS_A323EF488, Traes_1AS_A3F10EEF9, Traes_1AS_A4687B896, Traes_1AS_A51A55BB8, Traes_1AS_A6E9F910F, Traes_1AS_A886B2334, Traes_1AS_AAE173132, Traes_1AS_B10C8CD12, Traes_1AS_B1DE9E844, Traes_1AS_B437C35BD, Traes_1AS_B60A6FBE1, Traes_1AS_B6497B06B, Traes_1AS_BA86074B6, Traes_1AS_C0D4CD39A, Traes_1AS_C1035DE77, Traes_1AS_C10C60219, Traes_1AS_C1C254BCE, Traes_1AS_C2D2D558E, Traes_1AS_C4ED9BEE6,
Traes_1AS_C7D489C03, Traes_1AS_C9592E55E, Traes_1AS_CAED62262, Traes_1AS_CB747FFE1, Traes_1AS_CBD6D1EA5, Traes_1AS_CDD1E3AD2, Traes_1AS_CE32D6209, Traes_1AS_CE362714F1, Traes_1AS_CEF6F9D43, Traes_1AS_CFF61674E, Traes_1AS_D147CDD7F, Traes_1AS_D4B055319, Traes_1AS_D7D6A7944, Traes_1AS_D97DFF3B5, Traes_1AS_D9E511D04, Traes_1AS_DA58633FE, Traes_1AS_DA7EFB1F9, Traes_1AS_DB38D991A, Traes_1AS_DC6B18EE0, Traes_1AS_DC73D9CFE, Traes_1AS_DD8034E7C, Traes_1AS_DDCFD17E5, Traes_1AS_DEAC58FC4, Traes_1AS_E048468BB, Traes_1AS_E4E2AFB65,
Traes_1AS_E56988F6D, Traes_1AS_E5BE5123B, Traes_1AS_E700FE9D9, Traes_1AS_EA14D73CC, Traes_1AS_EADB6A2A0, Traes_1AS_EAF9A03B2, Traes_1AS_EB5BF274F, Traes_1AS_EB6754AA5, Traes_1AS_EC8891094, Traes_1AS_ECBA655E1, Traes_1AS_ED31ACF8B, Traes_1AS_EE6283EB8, Traes_1AS_F0E3D5A6F, Traes_1AS_F3F32FF1E, Traes_1AS_F4697DFFA, Traes_1AS_F5A8841D2, Traes_1AS_F8342ECFF, Traes_1AS_F9C024A5D, Traes_1AS_FC28E3C2D, Traes_1AS_FDC3AF8A2, Traes_1AS_FF7D4E0E5, Traes_1AS_FF9C111B2, Traes_1BL_023898C19, Traes_1BL_02E3C19EE, Traes_1BL_031846484,
Traes_1BL_034535E03, Traes_1BL_03F2E22CB, Traes_1BL_05235EFC0, Traes_1BL_05F7B7DFA, Traes_1BL_060A2BC12, Traes_1BL_06A8FE844, Traes_1BL_076E3482A, Traes_1BL_07C296E67, Traes_1BL_08110C1AF, Traes_1BL_083BD03C9, Traes_1BL_0861B4F36, Traes_1BL_08DBBFC1D, Traes_1BL_08DBBFC1D1, Traes_1BL_092DFE276, Traes_1BL_0B7D73020, Traes_1BL_0BF7D21D4, Traes_1BL_0C23FD1FF, Traes_1BL_0EE51E57F, Traes_1BL_0F3EC32CD, Traes_1BL_0F7DAD411, Traes_1BL_0FC423766, Traes_1BL_0FD62B7F8, Traes_1BL_113D25C4F, Traes_1BL_121240F54, Traes_1BL_124053782,
Traes_1BL_12E37FACA, Traes_1BL_1314058E4, Traes_1BL_13BC76A5A, Traes_1BL_15A886085, Traes_1BL_16964487D, Traes_1BL_1837085FF, Traes_1BL_183E3CCC9, Traes_1BL_18F13772C, Traes_1BL_1CCE08A29, Traes_1BL_1CF463AA5, Traes_1BL_1D17AED26, Traes_1BL_1D19EF255, Traes_1BL_1EA2E609D, Traes_1BL_1FF35D494, Traes_1BL_20258AC56, Traes_1BL_22EDF8650, Traes_1BL_2348A2BED, Traes_1BL_241A3B9EF, Traes_1BL_24850CFA6, Traes_1BL_257D144A8, Traes_1BL_279FB9942, Traes_1BL_27CE533B7, Traes_1BL_282ACB9CF, Traes_1BL_2859AB381, Traes_1BL_2952B6B96,
Traes_1BL_2964F774E, Traes_1BL_2977DC4B6, Traes_1BL_2B341FF22, Traes_1BL_2B5FBD5D8, Traes_1BL_2CB2C53C1, Traes_1BL_2D28219F9, Traes_1BL_2DA32FE78, Traes_1BL_2DD49933B, Traes_1BL_2DE1B0930, Traes_1BL_2EAFEE9E0, Traes_1BL_30664DC1B, Traes_1BL_30A8D14FE, Traes_1BL_337760BBE, Traes_1BL_340FADB99, Traes_1BL_348C10BF9, Traes_1BL_350FEEE18, Traes_1BL_352C2D68D, Traes_1BL_35C0B2A74, Traes_1BL_3683C84E8, Traes_1BL_369772869, Traes_1BL_3701BC0C0, Traes_1BL_3727B0AB8, Traes_1BL_37FA9C770, Traes_1BL_397FD5269, Traes_1BL_39C1317F0,
Traes_1BL_3BAB2E95C, Traes_1BL_3CA11EAB6, Traes_1BL_3CADBB1AE, Traes_1BL_3CDF14D7C, Traes_1BL_3E65FFB6B, Traes_1BL_3FA6D696E, Traes_1BL_42AD9343A, Traes_1BL_432BBE427, Traes_1BL_466BA6243, Traes_1BL_469917801, Traes_1BL_46A3D7BAD, Traes_1BL_47F06ED5F, Traes_1BL_47F6225B3, Traes_1BL_4810FD75F, Traes_1BL_4816AE14A, Traes_1BL_4B39056D7, Traes_1BL_4B5CC109F, Traes_1BL_4B77DB315, Traes_1BL_4BC57373A, Traes_1BL_4CAB28F5F, Traes_1BL_4D25A4554, Traes_1BL_4D2CB33FC, Traes_1BL_4DA2A0088, Traes_1BL_4DAEB4A34, Traes_1BL_4DDADF8E8,
Traes_1BL_4EC167332, Traes_1BL_4F99047F1, Traes_1BL_50DFD3B71, Traes_1BL_514DCE760, Traes_1BL_52343A948, Traes_1BL_531A97EB0, Traes_1BL_5390D3FF8, Traes_1BL_53B900DFA, Traes_1BL_53C31B54B, Traes_1BL_548363BF81, Traes_1BL_55F0D425F, Traes_1BL_569B2BCB0, Traes_1BL_58379F3C5, Traes_1BL_59141668C, Traes_1BL_59629F72F, Traes_1BL_5A5ADA4F91, Traes_1BL_5AE63535D, Traes_1BL_5BCCD53AE, Traes_1BL_5C3C12820, Traes_1BL_5C767DAD9, Traes_1BL_5C9053D8C, Traes_1BL_5CD8FB94C, Traes_1BL_5CE6A3954, Traes_1BL_5EBE999F6, Traes_1BL_5EDEAEC1C,
Traes_1BL_5F5FD0364, Traes_1BL_5FDD3D981, Traes_1BL_603599251, Traes_1BL_60A56C455, Traes_1BL_613359434, Traes_1BL_623654125, Traes_1BL_631A70243, Traes_1BL_65369F9A4, Traes_1BL_66B0B8F491, Traes_1BL_67F862B4A, Traes_1BL_68395AFEA, Traes_1BL_687A47E82, Traes_1BL_690A38104, Traes_1BL_693AAEFE5, Traes_1BL_6A5E2D5D2, Traes_1BL_6A9AD2485, Traes_1BL_6ABEEF6DC, Traes_1BL_6B1921EE7, Traes_1BL_6B21370DA, Traes_1BL_6C39CF535, Traes_1BL_6C6AE4272, Traes_1BL_6C7C2F32A, Traes_1BL_6E8A958A81, Traes_1BL_6F07564F1, Traes_1BL_6F0F704B0,
Traes_1BL_6FE4EB955, Traes_1BL_70F8A18EE, Traes_1BL_71A8BFCF5, Traes_1BL_722C8BEE9, Traes_1BL_72B62E498, Traes_1BL_72EC293D2, Traes_1BL_730B77AAC, Traes_1BL_73811B853, Traes_1BL_739EC4E87, Traes_1BL_73C42C272, Traes_1BL_73E5A673A, Traes_1BL_75E61656E, Traes_1BL_763919FAC, Traes_1BL_77727C83A, Traes_1BL_79727CFEF, Traes_1BL_79AAA4CC6, Traes_1BL_7A584FBE4, Traes_1BL_7A861E649, Traes_1BL_7C037D478, Traes_1BL_7C6EDBB37, Traes_1BL_7C944E5C2, Traes_1BL_7CD8883D4, Traes_1BL_7D371727A, Traes_1BL_7D3BEB0D8, Traes_1BL_7DF4DFB16,
Traes_1BL_7E4E9C2CB, Traes_1BL_7E575BD44, Traes_1BL_7E63733F5, Traes_1BL_80339CD03, Traes_1BL_80739998F, Traes_1BL_80BC70679, Traes_1BL_80F83E588, Traes_1BL_820605728, Traes_1BL_82AAF9AC3, Traes_1BL_82C642BA0, Traes_1BL_83161EB68, Traes_1BL_839B991FC, Traes_1BL_83E9467B6, Traes_1BL_84AEC08A8, Traes_1BL_84EEAC5D5, Traes_1BL_858B71505, Traes_1BL_878D456B8, Traes_1BL_87D534EBA, Traes_1BL_88065F59A, Traes_1BL_8841FEA7E, Traes_1BL_8900A54F7, Traes_1BL_8AF6A21DD, Traes_1BL_8C045AB78, Traes_1BL_8C5FC5741, Traes_1BL_8F00448BE,
Traes_1BL_8F261F085, Traes_1BL_8FABA743F, Traes_1BL_9084A78D6, Traes_1BL_91A98E876, Traes_1BL_921B59F2E, Traes_1BL_9265E9BC7, Traes_1BL_92E794281, Traes_1BL_93A9B0AD6, Traes_1BL_9404620B0, Traes_1BL_9457AA2A8, Traes_1BL_94DB958A2, Traes_1BL_94FBC2CD5, Traes_1BL_952B475DD, Traes_1BL_9584CE88D, Traes_1BL_967ACD44C, Traes_1BL_96CD95159, Traes_1BL_97B05A428, Traes_1BL_98A1E91C3, Traes_1BL_9994DD10C, Traes_1BL_99CE41F50, Traes_1BL_9A091BB39, Traes_1BL_9B5FE2F9C, Traes_1BL_9C9E402EC, Traes_1BL_9CB309216, Traes_1BL_9CB60E0FE,
Traes_1BL_9D64426EA, Traes_1BL_A001FBFFC, Traes_1BL_A127DF6A9, Traes_1BL_A1C56B355, Traes_1BL_A3041F1651, Traes_1BL_A35695001, Traes_1BL_A50388C4B, Traes_1BL_A5B67A114, Traes_1BL_A62B4683A, Traes_1BL_A75EDBFD9, Traes_1BL_A8555A727, Traes_1BL_A93F9F079, Traes_1BL_A98B89218, Traes_1BL_ABD5C277A, Traes_1BL_ACCA8C6F8, Traes_1BL_ACD20249A, Traes_1BL_AD11A927F, Traes_1BL_AD3B0CEF5, Traes_1BL_AE1444DB0, Traes_1BL_AE89EBC19, Traes_1BL_AE96138DA, Traes_1BL_AEE5DCF32, Traes_1BL_AF0E1821A, Traes_1BL_B0086268D, Traes_1BL_B0C337630,
Traes_1BL_B27FBEFE0, Traes_1BL_B3057FFDE, Traes_1BL_B312AA1F1, Traes_1BL_B34FCB150, Traes_1BL_B39F9895E, Traes_1BL_B3ED1460B, Traes_1BL_B4400C4B7, Traes_1BL_B4C3711E5, Traes_1BL_B4D1CE76A, Traes_1BL_B4E3F3A72, Traes_1BL_B51987697, Traes_1BL_B5F230842, Traes_1BL_B652EDEF0, Traes_1BL_B65CA46C7, Traes_1BL_B6D397967, Traes_1BL_B7C41EBAD, Traes_1BL_BA8741A3E, Traes_1BL_BD3E22844, Traes_1BL_BD71E8A4C, Traes_1BL_BD721F2E3, Traes_1BL_BD8EBC16E, Traes_1BL_BEB9C6E29, Traes_1BL_BF21B0778, Traes_1BL_BFCC93350, Traes_1BL_C178F2328,
Traes_1BL_C1E5BBED1, Traes_1BL_C21B7C658, Traes_1BL_C2A51AB80, Traes_1BL_C3056B1D0, Traes_1BL_C34BB21C7, Traes_1BL_C4634A139, Traes_1BL_C4B45693E, Traes_1BL_C4FF9CC68, Traes_1BL_C7EC1035A, Traes_1BL_C80BB3B0D, Traes_1BL_C81F8EFF1, Traes_1BL_C86F8C02A, Traes_1BL_C87C08CEE, Traes_1BL_C8C00AB71, Traes_1BL_C8ED70412, Traes_1BL_CA93E6359, Traes_1BL_CAA42E07E, Traes_1BL_CAB6FC379, Traes_1BL_CC47D67B51, Traes_1BL_CC5F2A1BD, Traes_1BL_CC5F2A1BD1, Traes_1BL_CC812D7C7, Traes_1BL_CD389571C, Traes_1BL_CD53F17BF, Traes_1BL_CD6DA1BD3,
Traes_1BL_CDB5E50C2, Traes_1BL_CE6B3DAEB, Traes_1BL_CF0FA226A, Traes_1BL_D02A6084B, Traes_1BL_D0A6FB240, Traes_1BL_D0EF7CC0A, Traes_1BL_D16F17146, Traes_1BL_D17D2642E1, Traes_1BL_D1942F1D8, Traes_1BL_D3AC4481B, Traes_1BL_D3E2887F4, Traes_1BL_D406F09CA, Traes_1BL_D49EB9AC0, Traes_1BL_D63696FF3, Traes_1BL_D6423F83C, Traes_1BL_D6E1CD173, Traes_1BL_D73DA0D19, Traes_1BL_D91E75329, Traes_1BL_DA32EBCDC, Traes_1BL_DA6486931, Traes_1BL_DA7D41157, Traes_1BL_DA91AD5D7, Traes_1BL_DB8D5ECC9, Traes_1BL_DBC65131C, Traes_1BL_DCF57144B,
Traes_1BL_DD15E88D2, Traes_1BL_DD7D021A7, Traes_1BL_DDD04E7BC, Traes_1BL_DE2CF9613, Traes_1BL_DE5F194E1, Traes_1BL_E0A8D41F4, Traes_1BL_E21FFD5DB, Traes_1BL_E2B0DED6A, Traes_1BL_E2EE8B72D, Traes_1BL_E334627B1, Traes_1BL_E37B4F145, Traes_1BL_E3FC48D3D1, Traes_1BL_E5E8D9BC9, Traes_1BL_E61918FA2, Traes_1BL_E623C0FF71, Traes_1BL_E69212CE6, Traes_1BL_E77A765DA, Traes_1BL_E9E9EF1C2, Traes_1BL_EAED4A376, Traes_1BL_EB9980C15, Traes_1BL_EC224654D, Traes_1BL_EC9A57F9E, Traes_1BL_ECBAFB9A7, Traes_1BL_EE6E6B808, Traes_1BL_F02B542D9,
Traes_1BL_F0910CE9A, Traes_1BL_F1066854B, Traes_1BL_F14523046, Traes_1BL_F37E96FFE, Traes_1BL_F48FE0EDE, Traes_1BL_F62219F1F, Traes_1BL_F65DE7954, Traes_1BL_F6FEB6636, Traes_1BL_F85EBA07F, Traes_1BL_FCDA1BB2D, Traes_1BL_FD7FF84B6, Traes_1BL_FDF080D1A, Traes_1BL_FE31E1CEB, Traes_1BL_FE64E1156, Traes_1BL_FE7317276, Traes_1BL_FE9ED0635, Traes_1BL_FECB07010, Traes_1BL_FF75C5412, Traes_1BL_FF827FAE21, Traes_1BS_0067D0120, Traes_1BS_0078CCEFE, Traes_1BS_014C64CC2, Traes_1BS_03C331F79, Traes_1BS_05948C723, Traes_1BS_0860CE829,
Traes_1BS_087409F17, Traes_1BS_09C058B2F, Traes_1BS_0B4284C80, Traes_1BS_0BC4AEF86, Traes_1BS_0DEFAACB9, Traes_1BS_0DF6B2DC7, Traes_1BS_0EDD50331, Traes_1BS_0EFA39696, Traes_1BS_0F25266D9, Traes_1BS_0F6319D01, Traes_1BS_0FB6F2DA6, Traes_1BS_101332870, Traes_1BS_1025650CD, Traes_1BS_107E10A97, Traes_1BS_118D12EED, Traes_1BS_124CD1527, Traes_1BS_12A93E46E, Traes_1BS_14EE0FF24, Traes_1BS_150B8BF86, Traes_1BS_15260E22E, Traes_1BS_15C828137, Traes_1BS_16602BCEC, Traes_1BS_166CB2B83, Traes_1BS_170500B8B, Traes_1BS_1773DE515,
Traes_1BS_17F50CC8B, Traes_1BS_19CAD4E6A, Traes_1BS_1ABA06771, Traes_1BS_1B4A7B419, Traes_1BS_1B8F9BD00, Traes_1BS_1CDBB0B18, Traes_1BS_1D04E554C, Traes_1BS_1E8580C2E, Traes_1BS_1EEE57162, Traes_1BS_1EFA6F110, Traes_1BS_1F3A1A49E, Traes_1BS_21F8BB07C, Traes_1BS_22E6BB03A, Traes_1BS_239E0BC00, Traes_1BS_23B11A70D, Traes_1BS_23F85A1B8, Traes_1BS_243851B3C, Traes_1BS_2511A5E5E, Traes_1BS_2749929FE, Traes_1BS_2926A9FC6, Traes_1BS_296641DAB, Traes_1BS_29834F374, Traes_1BS_2B06BFFD4, Traes_1BS_2C06A7DD9, Traes_1BS_2C98E723E,
Traes_1BS_2CB2C53C1, Traes_1BS_2CE0B94B3, Traes_1BS_2D4673CF1, Traes_1BS_2DCFA2753, Traes_1BS_2EE629420, Traes_1BS_2F6DD776E, Traes_1BS_2F70D3EFB, Traes_1BS_304571EEC, Traes_1BS_307AF1E47, Traes_1BS_314D40EB2, Traes_1BS_31B78BEC3, Traes_1BS_325953D21, Traes_1BS_328CAAF04, Traes_1BS_32C42BBF4, Traes_1BS_3478EC7C9, Traes_1BS_351490964, Traes_1BS_37426DBD4, Traes_1BS_37ABE2930, Traes_1BS_388868A7B, Traes_1BS_393024547, Traes_1BS_397574C37, Traes_1BS_3A4BE64C7, Traes_1BS_3B0E04EC6, Traes_1BS_3C7F75D5F, Traes_1BS_3D056C1C4,
Traes_1BS_3D15A98F0, Traes_1BS_3F40BDD15, Traes_1BS_3FADAD34F, Traes_1BS_416AA448E, Traes_1BS_417F1AF37, Traes_1BS_417F1AF371, Traes_1BS_427D088971, Traes_1BS_4385A88DE, Traes_1BS_467F4B4C8, Traes_1BS_47F027BBE, Traes_1BS_493994062, Traes_1BS_4A1B1F74F, Traes_1BS_4AAE1B57A, Traes_1BS_4C3003BC5, Traes_1BS_4D249391E, Traes_1BS_4D360B279, Traes_1BS_4E11D205D, Traes_1BS_4EC3C5842, Traes_1BS_50BBD7B9D, Traes_1BS_51D0630EC, Traes_1BS_51DD23078, Traes_1BS_524C44EB2, Traes_1BS_52F0DAD1E1, Traes_1BS_544D2707F, Traes_1BS_566CEE7F6,
Traes_1BS_58A88E482, Traes_1BS_59C67B526, Traes_1BS_59CC9AD5F, Traes_1BS_5CB076FEF, Traes_1BS_5E15FE346, Traes_1BS_6099E73AD, Traes_1BS_613E9DBA6, Traes_1BS_61A7400EE, Traes_1BS_61D2AC9ED1, Traes_1BS_62C3FC3C7, Traes_1BS_62F9E18B0, Traes_1BS_630DF4A9E, Traes_1BS_63D619FA7, Traes_1BS_65D4E6E35, Traes_1BS_67DABFDC5, Traes_1BS_68CB9BCB3, Traes_1BS_698E360E5, Traes_1BS_69A676C4C, Traes_1BS_6AD3B6E66, Traes_1BS_6AD3B6E661, Traes_1BS_6B1296240, Traes_1BS_6C40DD844, Traes_1BS_6D4A8068C, Traes_1BS_6DFADDF00, Traes_1BS_716EA1208,
Traes_1BS_7428CB086, Traes_1BS_749B35972, Traes_1BS_757804D58, Traes_1BS_7666D5C68, Traes_1BS_76843A34A, Traes_1BS_769E35380, Traes_1BS_770A3582E, Traes_1BS_7754E9C0B, Traes_1BS_7969E7A0B, Traes_1BS_7A45335FC, Traes_1BS_7AA57CF70, Traes_1BS_7ACA1C5B7, Traes_1BS_7B5D77B7A, Traes_1BS_7C1BEB3FF, Traes_1BS_7C281FB50, Traes_1BS_7CD83DD0A, Traes_1BS_7D76D695B, Traes_1BS_7DFC91A2F, Traes_1BS_7E11DD20D, Traes_1BS_7E32EEF76, Traes_1BS_7E65F3FEA, Traes_1BS_7F7F9918B, Traes_1BS_812DB7D6C, Traes_1BS_8355862B6, Traes_1BS_837A25F65,
Traes_1BS_83B054EC2, Traes_1BS_83E5142F7, Traes_1BS_858233380, Traes_1BS_8795B0E4F, Traes_1BS_87F48901A, Traes_1BS_8828071CF, Traes_1BS_892591EC7, Traes_1BS_8927B4ADE1, Traes_1BS_8A19C460B, Traes_1BS_8A297503E, Traes_1BS_8B0BE0C6D, Traes_1BS_8B72DE72D, Traes_1BS_8BD3F7097, Traes_1BS_8D082EFCB, Traes_1BS_902194375, Traes_1BS_905C600D4, Traes_1BS_90AEC8678, Traes_1BS_92EA1F290, Traes_1BS_93AC3CEE1, Traes_1BS_93B1F7653, Traes_1BS_948B224CA, Traes_1BS_98B285FD1, Traes_1BS_996FEA483, Traes_1BS_9A34BCF53, Traes_1BS_9AA318EC6,
Traes_1BS_9CA7A2511, Traes_1BS_9DCBAC6D4, Traes_1BS_A097EE9C8, Traes_1BS_A0B7EE323, Traes_1BS_A170A3F8F, Traes_1BS_A1BC9EE55, Traes_1BS_A2CB3D19C, Traes_1BS_A31E8A897, Traes_1BS_A344E8CC2, Traes_1BS_A43C87800, Traes_1BS_A44C97E0F, Traes_1BS_A5299122E, Traes_1BS_A54FE0E6B, Traes_1BS_A57D53868, Traes_1BS_A64E4F602, Traes_1BS_A796D1236, Traes_1BS_AE50BB78A, Traes_1BS_AF19EF3AE, Traes_1BS_B0BB95B97, Traes_1BS_B12027C1D, Traes_1BS_B1C349535, Traes_1BS_B47CA2FE6, Traes_1BS_B4BFA7C0E, Traes_1BS_B52288482, Traes_1BS_B569F06A2,
Traes_1BS_B58657408, Traes_1BS_B61A9061D, Traes_1BS_B61F8895C, Traes_1BS_B734EDEA7, Traes_1BS_B77114AA4, Traes_1BS_B9324E371, Traes_1BS_B97B72C87, Traes_1BS_BB865E27A, Traes_1BS_BBFE06332, Traes_1BS_BCC3BFEBA, Traes_1BS_BDA7E2864, Traes_1BS_BF71914E7, Traes_1BS_C0D85FE6F, Traes_1BS_C1187336E, Traes_1BS_C19C8A810, Traes_1BS_C19ED77D4, Traes_1BS_C1C522D40, Traes_1BS_C1E5BBED1, Traes_1BS_C272880E8, Traes_1BS_C2E3780CB, Traes_1BS_C33401D9E, Traes_1BS_C362E6D6E, Traes_1BS_C36502167, Traes_1BS_C4A4EFA46, Traes_1BS_C5FC02149,
Traes_1BS_C5FC021491, Traes_1BS_C6F54DA18, Traes_1BS_C71876BCB, Traes_1BS_C7BCFEFA4, Traes_1BS_C7BDD1AD1, Traes_1BS_C7BDD1AD11, Traes_1BS_C857FB4BD, Traes_1BS_CB79E251D, Traes_1BS_CD0B11493, Traes_1BS_CE06AFBE0, Traes_1BS_CE1804EB9, Traes_1BS_CE19D80E8, Traes_1BS_CE38938A8, Traes_1BS_CEB5DA163, Traes_1BS_CF0E26C4F, Traes_1BS_CF75D4172, Traes_1BS_CFF6DF7BB, Traes_1BS_D00BF5C95, Traes_1BS_D11AB25D6, Traes_1BS_D2F76B19C, Traes_1BS_D3D1FE812, Traes_1BS_D3FD8CC9D, Traes_1BS_D4341A976, Traes_1BS_D62813EDF, Traes_1BS_D68F0BED6,
Traes_1BS_D6B72688C, Traes_1BS_D6BE851A5, Traes_1BS_D86496196, Traes_1BS_D9A5F7D21, Traes_1BS_D9B54E5CF, Traes_1BS_DAF83523B, Traes_1BS_DB050544B, Traes_1BS_DB9A576D4, Traes_1BS_DBA7A1040, Traes_1BS_DCB303177, Traes_1BS_DDE53AF02, Traes_1BS_DE489E4B1, Traes_1BS_DEF7391BE, Traes_1BS_DFFD29183, Traes_1BS_E09101AE8, Traes_1BS_E0A52650C, Traes_1BS_E27E48248, Traes_1BS_E331512D8, Traes_1BS_E42CD83F7, Traes_1BS_E5414BB05, Traes_1BS_E5708F6AA, Traes_1BS_E736A9E6B, Traes_1BS_E7702D25C, Traes_1BS_E9A9CB13C, Traes_1BS_EA8691D57,
Traes_1BS_EA92271FC, Traes_1BS_EA92271FC1, Traes_1BS_EABA5126F, Traes_1BS_EBE6B9169, Traes_1BS_EC1EFB024, Traes_1BS_EC79D866C, Traes_1BS_EE02563ED, Traes_1BS_F0520EC18, Traes_1BS_F1A1E31AC, Traes_1BS_F25D02BF4, Traes_1BS_F42414E18, Traes_1BS_F54A0F09C, Traes_1BS_F781950DB, Traes_1BS_F84B94DC8, Traes_1BS_F8792722E, Traes_1BS_F8F9B1436, Traes_1BS_FA63B7AB8, Traes_1BS_FB5EFAEBB, Traes_1BS_FB7D1E170, Traes_1BS_FBFA1BC6D, Traes_1BS_FC7D624EE, Traes_1BS_FD4687509, Traes_1BS_FE41536F4, Traes_1BS_FE4B1E11A, Traes_1BS_FEE01077D,
Traes_1DL_00FB1B359, Traes_1DL_04FFC7E48, Traes_1DL_05B2D4ED0, Traes_1DL_073F996FE, Traes_1DL_07B0A8064, Traes_1DL_08E856F6A, Traes_1DL_098AD2441, Traes_1DL_09CC1A3BF, Traes_1DL_0B2F8C935, Traes_1DL_0CDB6989D, Traes_1DL_0FB2012DE, Traes_1DL_115A0324A, Traes_1DL_12A0A03D9, Traes_1DL_1410C68BB, Traes_1DL_163F89596, Traes_1DL_177CDE650, Traes_1DL_184DB11A0, Traes_1DL_1853081BE, Traes_1DL_195329532, Traes_1DL_19AA0FEE0, Traes_1DL_1A7236B5B, Traes_1DL_1B30FD877, Traes_1DL_1B66F6277, Traes_1DL_1C2565F40, Traes_1DL_1C7EC8358,
Traes_1DL_1F6402C02, Traes_1DL_23BC091FA, Traes_1DL_24F5D5926, Traes_1DL_263755449, Traes_1DL_264049256, Traes_1DL_26A880EED, Traes_1DL_27511B74A, Traes_1DL_28092B90E, Traes_1DL_298C555B0, Traes_1DL_2997D073B, Traes_1DL_29A1022CF, Traes_1DL_2B473C495, Traes_1DL_2EC6A5634, Traes_1DL_2FC3C0384, Traes_1DL_3153881C6, Traes_1DL_372C4D9E1, Traes_1DL_37B18BED3, Traes_1DL_37B9C1613, Traes_1DL_3A26D0B7A, Traes_1DL_3B1685A83, Traes_1DL_3B4019402, Traes_1DL_3B48C20AC, Traes_1DL_3C9E2C9B6, Traes_1DL_3D0733EA8, Traes_1DL_3DC184911,
Traes_1DL_428D56517, Traes_1DL_42AF2107B, Traes_1DL_42AF2107B1, Traes_1DL_42FD0EC43, Traes_1DL_43133D37D, Traes_1DL_44034A09A, Traes_1DL_442AEDD57, Traes_1DL_443047168, Traes_1DL_47D4F60E6, Traes_1DL_48CC7D8E0, Traes_1DL_48EF42BF6, Traes_1DL_48FDD0962, Traes_1DL_4A8BEE1B9, Traes_1DL_4ACF54D50, Traes_1DL_4D7C10235, Traes_1DL_4F703A523, Traes_1DL_52F745D76, Traes_1DL_53672660C, Traes_1DL_563E64A4E, Traes_1DL_56B4FAEE9, Traes_1DL_56E8B5A7C, Traes_1DL_56EDD2ADF, Traes_1DL_573E448D6, Traes_1DL_581C5EBEA, Traes_1DL_58267DB18,
Traes_1DL_587E6E107, Traes_1DL_59919FBAC, Traes_1DL_5B01C66F9, Traes_1DL_5CA3F2E9A, Traes_1DL_5CA5E7E0F, Traes_1DL_5CB0DA5DD, Traes_1DL_5E046EFA0, Traes_1DL_612948031, Traes_1DL_616F3595C, Traes_1DL_6185DEC96, Traes_1DL_626FA0846, Traes_1DL_626FA08461, Traes_1DL_626FA08462, Traes_1DL_626FA08463, Traes_1DL_633B39E24, Traes_1DL_636878C41, Traes_1DL_65E1F2414, Traes_1DL_66A493AA4, Traes_1DL_6794DEC57, Traes_1DL_68CDC421E, Traes_1DL_6924314CF, Traes_1DL_69308EF5E, Traes_1DL_698A9E76F, Traes_1DL_6A8F0AD75, Traes_1DL_6B2D8E6E9,
Traes_1DL_6C6E749C4, Traes_1DL_6E0429BA9, Traes_1DL_6ED7A30FD, Traes_1DL_6FC70C7BF, Traes_1DL_70A58347A, Traes_1DL_715725157, Traes_1DL_71BB2A0FC, Traes_1DL_74820ACE6, Traes_1DL_761EC8AFA, Traes_1DL_772D1D7DF, Traes_1DL_778E550FF, Traes_1DL_79215E25A, Traes_1DL_79447A69B, Traes_1DL_7B1C9D7CC, Traes_1DL_7C23E321A, Traes_1DL_7C6F6D05C, Traes_1DL_7CA429F54, Traes_1DL_7E5ED8683, Traes_1DL_7EF27C52F, Traes_1DL_7F44E3B8D, Traes_1DL_7F48CB11B, Traes_1DL_7FB90394B, Traes_1DL_80CE119E0, Traes_1DL_8281E08AD, Traes_1DL_82D1937FC,
Traes_1DL_830AD8A05, Traes_1DL_83E665871, Traes_1DL_83EEAD619, Traes_1DL_84DBF561A, Traes_1DL_854FC8EDD, Traes_1DL_867246F64, Traes_1DL_87F526C09, Traes_1DL_88F098467, Traes_1DL_8902C5092, Traes_1DL_8A2869298, Traes_1DL_8B7B9A303, Traes_1DL_8D89E0813, Traes_1DL_8E26AE279, Traes_1DL_8EC90B950, Traes_1DL_8EFC66733, Traes_1DL_90D078159, Traes_1DL_941E96412, Traes_1DL_94E6490F3, Traes_1DL_96886D8BF, Traes_1DL_96D6306BA, Traes_1DL_97426F3D9, Traes_1DL_993E148C6, Traes_1DL_99AB15AB1, Traes_1DL_9A3AF9AFD, Traes_1DL_9B61AB2EF,
Traes_1DL_9D130D406, Traes_1DL_9D5DC58A7, Traes_1DL_9DBD8DC6D, Traes_1DL_A043D4B31, Traes_1DL_A0FB3E1D3, Traes_1DL_A13A0A18B, Traes_1DL_A1DBDA5EB, Traes_1DL_A28B48707, Traes_1DL_A7BB2E556, Traes_1DL_A9A4CEDB1, Traes_1DL_AA198212F, Traes_1DL_AD671FE66, Traes_1DL_AEAD05C5F, Traes_1DL_AEBCCB52B, Traes_1DL_AF382E25F, Traes_1DL_AFFDA6B8B, Traes_1DL_B13E79B4E, Traes_1DL_B159C19BD, Traes_1DL_B1B8ADCC3, Traes_1DL_B24BAF761, Traes_1DL_B6A02E16B, Traes_1DL_BA432D81B, Traes_1DL_BA83DD00D, Traes_1DL_BB8DFF843, Traes_1DL_BC5C99639,
Traes_1DL_BF9577AE1, Traes_1DL_BFC8EE998, Traes_1DL_C0A00F45C, Traes_1DL_C1FED70BB, Traes_1DL_C362E2F35, Traes_1DL_C636C2777, Traes_1DL_C6D8BBCBF, Traes_1DL_CA3D844E5, Traes_1DL_CC1643F98, Traes_1DL_CD63A9CDD, Traes_1DL_CE5DCD02D, Traes_1DL_D1E82A0BF, Traes_1DL_D1EC7DEA6, Traes_1DL_D2CB6B44F, Traes_1DL_D354DC0B7, Traes_1DL_D3A67D587, Traes_1DL_D690BB11B, Traes_1DL_D7AF9D2EC, Traes_1DL_D849C7741, Traes_1DL_D8B0B1921, Traes_1DL_DA3717D9B, Traes_1DL_DAE9F65BB, Traes_1DL_DD2D363B3, Traes_1DL_DFE1721E0, Traes_1DL_E209C2538
